# Sulfur metabolism - Bradyrhizobium amphicarpaeae
KEGG pathway brq00920
Organism: Bradyrhizobium amphicarpaeae (Prokaryotes > Bacteria > Alphaproteobacteria > Bradyrhizobium)
The steps and any description are KEGG's general ones. This genome's genes are matched to them by orthology.
Class: Metabolism > Energy metabolism

Sulfur is an essential element for life and the metabolism of organic sulfur compounds plays an important role in the global sulfur cycle. Sulfur occurs in various oxidation states ranging from +6 in sulfate to -2 in sulfide (H2S). Sulfate reduction can occur in both an energy consuming assimilatory pathway and an energy producing dissimilatory pathway. The assimilatory pathway, which is found in a wide range of organisms, produces reduced sulfur compounds for the biosynthesis of S-containing amino acids and does not lead to direct excretion of sulfide. In the dissimilatory pathway, which is restricted to obligatory anaerobic bacterial and archaeal lineages, sulfate (or sulfur) is the terminal electron acceptor of the respiratory chain producing large quantities of inorganic sulfide. Both pathways start from the activation of sulfate by reaction with ATP to form adenylyl sulfate (APS). In the assimilatory pathway APS is converted to 3'-phosphoadenylyl sulfate (PAPS) and then reduced to sulfite, and sulfite is further reduced to sulfide by the assimilatory sulfite reductase. In the dissimilatory pathway APS is directly reduced to sulfite, and sulfite is further reduced to sulfide by the dissimilatory sulfite reductase. The capacity for oxidation of sulfur is quite widespread among bacteria and archaea, comprising phototrophs and chemolithoautotrophs. The SOX (sulfur-oxidation) system is a well-known sulfur oxidation pathway and is found in both photosynthetic and non-photosynthetic sulfur-oxidizing bacteria. Green sulfur bacteria and purple sulfur bacteria carry out anoxygenic photosynthesis with reduced sulfur compounds such as sulfide and elemental sulfur, as well as thiosulfate (in some species with the SOX system), as the electron donor for photoautotrophic growth. In some chemolithoautotrophic sulfur oxidizers (such as Thiobacillus denitrificans), it has been suggested that dissimilatory sulfur reduction enzymes operate in the reverse direction, forming a sulfur oxidation pathway from sulfite to APS and then to sulfate.

## Assimilatory sulfate reduction, sulfate => H2S (module M00176, complete in this genome)
1. Sulfate <=> Adenylyl sulfate. ATP + Sulfate <=> Diphosphate + Adenylyl sulfate (R00529, EC 2.7.7.4). Catalysed by bifunctional enzyme CysN/CysC: cysC (CIT40_27720); sulfate adenylyltransferase subunit 2: cysD (CIT40_27715).
2. Adenylyl sulfate => 3'-Phosphoadenylyl sulfate. ATP + Adenylyl sulfate <=> ADP + 3'-Phosphoadenylyl sulfate (R00509, EC 2.7.1.25). Catalysed by bifunctional enzyme CysN/CysC: cysC.
3. 3'-Phosphoadenylyl sulfate => Sulfite. Thioredoxin + 3'-Phosphoadenylyl sulfate <=> Thioredoxin disulfide + Sulfite + Adenosine 3',5'-bisphosphate (R02021, EC 1.8.4.8). Catalysed by phosphoadenosine phosphosulfate reductase: CIT40_27690.
4. Sulfite <=> Hydrogen sulfide. Hydrogen sulfide + 3 NADP+ + 3 H2O <=> Sulfite + 3 NADPH + 3 H+ (R00858, EC 1.8.1.2). Catalysed by sulfite reductase (NADPH) flavoprotein alpha-component: CIT40_15610; sulfite reductase (NADPH) hemoprotein beta-component: CIT40_27700.

## Cysteine biosynthesis, serine => cysteine (module M00021, complete in this genome)
1. L-Serine => O-Acetyl-L-serine. L-Serine + Acetyl-CoA <=> O-Acetyl-L-serine + CoA (R00586, EC 2.3.1.30). Catalysed by serine O-acetyltransferase: cysE (CIT40_01075), cysE (CIT40_19890), CIT40_27060.
2. O-Acetyl-L-serine + Hydrogen sulfide => L-Cysteine. O-Acetyl-L-serine + Hydrogen sulfide <=> L-Cysteine + Acetate (R00897, EC 2.5.1.47). Catalysed by cysteine synthase: CIT40_14885, cysK (CIT40_15960).

## Dimethylsulfoniopropionate (DMSP) degradation, demethylation pathway, DMSP => methanethiol (module M00990, partly present)
1. S,S-Dimethyl-beta-propiothetin => 3-(Methylthio)propanoate. Reaction R10333. No gene is listed for this step.
2. 3-(Methylthio)propanoate => 3-(Methylthio)propanoyl-CoA. ATP + 3-(Methylthio)propanoate + CoA <=> AMP + Diphosphate + 3-(Methylthio)propanoyl-CoA (R10820, EC 6.2.1.44). Catalysed by 3-(methylthio)propionyl---CoA ligase: CIT40_07690, CIT40_12055, CIT40_15285.
3. 3-(Methylthio)propanoyl-CoA => 3-(Methylthio)acryloyl-CoA. 3-(Methylthio)propanoyl-CoA + Acceptor <=> 3-(Methylthio)acryloyl-CoA + Reduced acceptor (R11130, EC 1.3.99.41). Catalysed by 3-(methylsulfanyl)propanoyl-CoA dehydrogenase: CIT40_02180, CIT40_07860.
4. 3-(Methylthio)acryloyl-CoA => Methanethiol + Acetaldehyde. 3-(Methylthio)acryloyl-CoA + 2 H2O <=> Acetaldehyde + Methanethiol + CoA + CO2 (R10936, EC 4.2.1.155). Catalysed by (methylthio)acryloyl-CoA hydratase: CIT40_28175.

## Further reactions
Thiosulfate => Sulfate. Thiosulfate + 5 H2O + 8 Ferricytochrome c <=> 2 Sulfate + 8 Ferrocytochrome c + 10 H+ (R10151). Catalysed by L-cysteine S-thiosulfotransferase: soxA (CIT40_08120), soxA (CIT40_11175), soxA (CIT40_30405); L-cysteine S-thiosulfotransferase: soxX (CIT40_08135), soxX (CIT40_11160), soxX (CIT40_30390); S-sulfosulfanyl-L-cysteine sulfohydrolase: soxB (CIT40_11180), soxB (CIT40_30415); sulfane dehydrogenase subunit SoxC: soxC (CIT40_11185), soxC (CIT40_24485); sulfur-oxidizing protein SoxY: CIT40_08130, soxY (CIT40_11165), CIT40_23160, soxY (CIT40_30395); sulfur-oxidizing protein SoxZ: soxZ (CIT40_08125), soxZ (CIT40_11170), soxZ (CIT40_30400); S-disulfanyl-L-cysteine oxidoreductase SoxD: CIT40_11190, CIT40_24480.
Hydrogen sulfide => Sulfur. Hydrogen sulfide + 2 Ferricytochrome c <=> Sulfur + 2 Ferrocytochrome c + 2 H+ (R09499, EC 1.8.2.3). Catalysed by sulfide dehydrogenase [flavocytochrome c] flavoprotein chain: CIT40_08140.
3'-Phosphoadenylyl sulfate => Adenylyl sulfate. 3'-Phosphoadenylyl sulfate + H2O <=> Adenylyl sulfate + Orthophosphate (R00508, EC 3.1.3.7). Catalysed by 3'(2'), 5'-bisphosphate nucleotidase: CIT40_05260.
Sulfite => Sulfate. Sulfite + H2O + 2 Ferricytochrome c <=> Sulfate + 2 Ferrocytochrome c + 2 H+ (R00528, EC 1.8.2.1). Catalysed by sulfite dehydrogenase (cytochrome) subunit B: CIT40_05060; sulfite dehydrogenase (cytochrome) subunit A: CIT40_05065.
O-Succinyl-L-homoserine + Hydrogen sulfide => Succinate + L-Homocysteine. O-Succinyl-L-homoserine + Hydrogen sulfide <=> L-Homocysteine + Succinate (R01288, EC 2.5.1.-). Catalysed by O-succinylhomoserine sulfhydrylase: CIT40_29880.
Hydrogen sulfide => Polysulfide. n Hydrogen sulfide + n Quinone <=> Polysulfide + n Hydroquinone (R10152, EC 1.8.5.4). Catalysed by sulfide:quinone oxidoreductase: CIT40_20895.
Methanethiol => Dimethyl sulfide. S-Adenosyl-L-methionine + Methanethiol <=> S-Adenosyl-L-homocysteine + Dimethyl sulfide (R11546, EC 2.1.1.334). Catalysed by methanethiol S-methyltransferase: CIT40_02495, CIT40_20695.
Thiosulfate => Sulfite. Thiosulfate + Cyanide ion <=> Sulfite + Thiocyanate (R01931, EC 2.8.1.1). Catalysed by thiosulfate/3-mercaptopyruvate sulfurtransferase: CIT40_07285, CIT40_20670, sseA (CIT40_25315).
L-Homoserine => O-Succinyl-L-homoserine. Succinyl-CoA + L-Homoserine <=> CoA + O-Succinyl-L-homoserine (R01777, EC 2.3.1.46). Catalysed by homoserine O-acetyltransferase/O-succinyltransferase: CIT40_02840, CIT40_25240; homoserine O-succinyltransferase/O-acetyltransferase: CIT40_01145.
Alkanesulfonate => Sulfite. Alkanesulfonate + Reduced FMN + Oxygen <=> Aldehyde + FMN + Sulfite + H2O (R07210, EC 1.14.14.5). Catalysed by alkanesulfonate monooxygenase: CIT40_06295, ssuD (CIT40_26405).
Dimethyl sulfone => Methanesulfonic acid. Dimethyl sulfone + 2 Reduced FMN + 2 Oxygen <=> Methanesulfonic acid + Formaldehyde + 2 FMN + 2 H2O (R10203, EC 1.14.14.35). Catalysed by dimethylsulfone monooxygenase: CIT40_23010.
Methanesulfonic acid => Sulfite. Methanesulfonic acid + Reduced FMN + Oxygen <=> FMN + Sulfite + H2O + Formaldehyde (R10206, EC 1.14.14.34, 1.14.14.5). Catalysed by alkanesulfonate monooxygenase: CIT40_06295, ssuD.

## Other genes on the map
CIT40_27685: sulfate ABC transporter substrate-binding protein [K23163]
cysT (CIT40_27680): sulfate ABC transporter permease subunit CysT [K02046]
cysW (CIT40_27675): sulfate ABC transporter permease subunit CysW [K02047]
CIT40_27670: sulfate ABC transporter ATP-binding protein [K02045; EC 7.3.2.3]
CIT40_24990: aliphatic sulfonate ABC transporter substrate-binding protein [K15551]
CIT40_24995: ABC transporter permease subunit [K15552]
CIT40_11275: ABC transporter substrate-binding protein [K15553]
CIT40_24260: ABC transporter substrate-binding protein [K15553]
CIT40_24685: ABC transporter substrate-binding protein [K15553]
CIT40_26410: sulfonate ABC transporter substrate-binding protein [K15553]
CIT40_11270: ABC transporter permease [K15554]
CIT40_24290: ABC transporter permease [K15554]
CIT40_24690: ABC transporter permease [K15554]
CIT40_26400: ABC transporter permease subunit [K15554]
CIT40_11265: ABC transporter ATP-binding protein [K15555; EC 7.6.2.14]
CIT40_24295: ABC transporter ATP-binding protein [K15555; EC 7.6.2.14]
CIT40_24695: ABC transporter ATP-binding protein [K15555; EC 7.6.2.14]
CIT40_26395: ATP-binding cassette domain-containing protein [K15555; EC 7.6.2.14]

## Modules complete in this genome
Cysteine biosynthesis, serine => cysteine (M00021)
Assimilatory sulfate reduction, sulfate => H2S (M00176)
Sulfur oxidation, SOX system, thiosulfate => sulfate (M00595)
